AGORA2 Cardiobacterium valvarum F0432: Aminosugar metabolism
Organism: Cardiobacterium valvarum F0432
8 reactions and 8 genes.

1. N-Acetylglucosamine-6-Phosphate Deacetylase (AGDC), EC 3.5.1.25
   N-acetyl-D-glucosamine 6-phosphate(2-) + Water => Acetate + D-Glucosamine 6-phosphate  (cytosol)
   Genes: HMPREF9080_RS05845

2. Glucosamine-6-Phosphate Deaminase (G6PDA), EC 3.5.99.6
   D-Glucosamine 6-phosphate + Water => D-Fructose 6-phosphate + Ammonium  (cytosol)
   Genes: HMPREF9080_RS01550

3. Glutamine-Fructose-6-Phosphate Transaminase (GF6PTA), EC 2.6.1.16
   D-Fructose 6-phosphate + L-glutamine => D-Glucosamine 6-phosphate + L-glutamate  (cytosol)
   Genes: HMPREF9080_RS01510

4. UDP-N-Acetylglucosamine Diphosphorylase (UAGDP), EC 2.7.7.23
   N-Acetyl-D-glucosamine 1-phosphate + proton + UTP => Diphosphate + UDP-N-acetyl-alpha-D-glucosamine(2-)  (cytosol)
   Genes: HMPREF9080_RS10370 and HMPREF9080_RS10370

5. UDP-N-Acetylglucosamine 4-Epimerase (UAG4E), EC 5.1.3.7
   UDP-N-acetyl-alpha-D-glucosamine(2-) <=> UDP-N-acetyl-D-galactosamine(2-)  (cytosol)
   Genes: HMPREF9080_RS05370

6. UDP-N-acetylglucosamine acyltransferase (UAGAAT), EC 2.3.1.129
   (R)-3-Hydroxytetradecanoyl-[acyl-carrier protein] + UDP-N-acetyl-alpha-D-glucosamine(2-) <=> acyl carrier protein + UDP-3-O-(3-hydroxytetradecanoyl)-N-acetylglucosamine  (cytosol)
   Genes: HMPREF9080_RS11295

7. UDP-N-acetylglucosamine 1-carboxyvinyltransferase (EC 2.5.1.7) (UAGCVT_r)
   Phosphoenolpyruvate + UDP-N-acetyl-alpha-D-glucosamine(2-) <=> hydrogenphosphate + UDP-N-acetyl-3-O-(1-carboxyvinyl)-D-glucosamine  (cytosol)
   Genes: HMPREF9080_RS00685

8. UDPgalactopyranose mutase (UDPGALM), EC 5.4.99.9
   UDP-D-galactose(2-) => UDP-D-galacto-1,4-furanose  (cytosol)
   Genes: HMPREF9080_RS05470